Inositol phosphate metabolism in Lederbergia wuyishanensis
Subsystem of 1347903.3 (emmamglass/ProbioticsAndWomensHealth), a genome-scale metabolic model of Lederbergia wuyishanensis. It holds 10 reactions and 46 genes.
The model file names no subsystems; reactions are grouped by the subsystem or pathway that their identifiers have in BiGG, VMH, KEGG or MetaCyc, so a group may be only a fragment of its pathway.
Gene identifiers with a prefix, such as ptb:DER53_15255, appear to be sequence matches in KEGG and can belong to other species.

reaction | equation | compartment | EC | gene rule | PMID
3D-(3,5/4)-Trihydroxycyclohexane-1,2-Dione Acylhydrolase (Decyclizing) | 5-Deoxy glucuronic acid + H+ → DKDI + H2O | cytosol | 3.7.1.-, 3.7.1.22 | ptb:DER53_15255 | -
1D-myo-Inositol 1-phosphate phosphohydrolase | Inositol 1-phosphate + H2O → L-Inositol + Phosphate | cytosol | 3.1.3.25 | bfd:NCTC4823_02630 | -
1D-myo-Inositol 4-phosphate phosphohydrolase | Inositol 4-phosphate + H2O → Phosphate + L-Inositol | cytosol | 3.1.3.25 | bfd:NCTC4823_02630 | -
D-Chiro-Inositol:Nad+ Oxidoreductase | (+)-chiro-inositol + NAD ⇌ (2R,3R,4S,5S,6R)-2,3,4,5,6-pentahydroxycyclohexanone + NADH + H+ | cytosol | 1.1.1.18, 1.1.1.369 | str:Sterm_4008 or arf:AR1Y2_2785 or psyh:D0S48_10475 or clo:HMPREF0868_0020 or far:ABE41_017515 or bha:BH2220 or msv:Mesil_2654 or meku:HUW50_03535 or muh:HYN43_022425 or shz:shn_23775 or tma:TM0414 or cale:FDN13_09930 or mas:Mahau_2741 or pjd:Pjdr2_0741 or tra:Trad_0842 or crs:FQB35_04075 or pow:IJ21_27580 or mup:A0256_12720 or sev:STMMW_43751 or grc:GI584_06045 or kol:Kole_0987 or meku:HUW50_24135 or cmc:CMN_00124 | -
2,4,6/3,5-pentahydroxycyclohexanone 2-isomerase | (2R,3R,4S,5S,6R)-2,3,4,5,6-pentahydroxycyclohexanone ⇌ 2-Inosose | cytosol | 5.3.99.-, 5.3.99.11 | pxl:BS614_26340 or marb:CJ263_16550 or phy:AJ81_01115 or pbk:Back11_16420 | -
2,4,6/3,5-Pentahydroxycyclohexanone hydro-lyase | 2-Inosose → DKDI + H2O | cytosol | 4.2.1.44 | vne:CFK40_03845 or ttr:Tter_0273 or tvu:AB849_001075 or taz:TREAZ_1660 or ctc:CTC_00512 or psub:Pelsub_P1202 or add:HUW48_22575 or grc:GI584_06350 or vil:CFK37_08620 or vas:GT360_18695 | -
scyllo-inositol:NADP+ oxidoreductase | scyllo-Inositol + NADP ⇌ NADPH + H+ + 2-Inosose | cytosol | 1.1.1.-, 1.1.1.371 | bon:A361_13690 or palb:EJC50_00230 | -
Scyllo-Inositol:Nad+ Oxidoreductase | scyllo-Inositol + NAD ⇌ NADH + H+ + 2-Inosose | cytosol | 1.1.1.-, 1.1.1.370 | gej:A0V43_07035 or cap:CLDAP_32890 or vil:CFK37_00015 | -
5-Deoxy-Glucuranate Isomerase | 5-Deoxy glucuronic acid ⇌ DKH | cytosol | 5.3.1.- | pof:GS400_06455 | -
ATP:5-dehydro-2-deoxy-D-gluconate 6-phosphotransferase | 5-Dehydro-2-deoxy-D-gluconate + ATP ⇌ DKHP + ADP + H+ | cytosol | 2.7.1.92 | pof:GS400_06460 | -